3-deoxy-D-manno-octulosonate biosynthesis in Acetobacter senegalensis

Class: Carbohydrate biosynthesis. Proteins placed by automatic annotation (unreviewed entries).

Sub-pathway: 3-deoxy-D-manno-octulosonate from D-ribulose 5-phosphate
Step 2 of 3: 3-deoxy-8-phosphooctulonate synthase (EC 2.5.1.55). Genes: kdsA (ASN_3621, A0A0U5FST4)
  D-arabinose 5-phosphate + phosphoenolpyruvate + H2O = 3-deoxy-alpha-D-manno-2-octulosonate-8-phosphate + phosphate [RHEA:14053]
